L-lysine biosynthesis via DAP pathway in Brevundimonas halotolerans

Class: Amino-acid biosynthesis. Proteins placed by automatic annotation (unreviewed entries).

Sub-pathway: (S)-tetrahydrodipicolinate from L-aspartate
Step 1 of 4: aspartate kinase (EC 2.7.2.4). Genes: FHS65_002363 (A0A7W9E9A6)
  L-aspartate + ATP = 4-phospho-L-aspartate + ADP [RHEA:23776]
Step 2 of 4: aspartate-semialdehyde dehydrogenase (EC 1.2.1.11). Genes: asd (FHS65_001477, A0A7W9E796)
  L-aspartate 4-semialdehyde + phosphate + NADP(+) = 4-phospho-L-aspartate + NADPH + H(+) [RHEA:24284]
Step 3 of 4: 4-hydroxy-tetrahydrodipicolinate synthase (EC 4.3.3.7). Genes: dapA (FHS65_001621, A0A7W9A445)
  L-aspartate 4-semialdehyde + pyruvate = (2S,4S)-4-hydroxy-2,3,4,5-tetrahydrodipicolinate + H2O + H(+) [RHEA:34171]
Step 4 of 4: 4-hydroxy-tetrahydrodipicolinate reductase (EC 1.17.1.8). Genes: dapB (FHS65_001227, A0A7W9A3F9)
  (S)-2,3,4,5-tetrahydrodipicolinate + NADP(+) + H2O = (2S,4S)-4-hydroxy-2,3,4,5-tetrahydrodipicolinate + NADPH + H(+) [RHEA:35331]
  (S)-2,3,4,5-tetrahydrodipicolinate + NAD(+) + H2O = (2S,4S)-4-hydroxy-2,3,4,5-tetrahydrodipicolinate + NADH + H(+) [RHEA:35323]

Sub-pathway: LL-2,6-diaminopimelate from (S)-tetrahydrodipicolinate (succinylase route)
Step 1 of 3: 2,3,4,5-tetrahydropyridine-2,6-dicarboxylate N-succinyltransferase (EC 2.3.1.117). Genes: dapD (FHS65_002574, A0A7W9A5E8)
  (S)-2,3,4,5-tetrahydrodipicolinate + succinyl-CoA + H2O = (S)-2-succinylamino-6-oxoheptanedioate + CoA [RHEA:17325]
Step 3 of 3: succinyl-diaminopimelate desuccinylase (EC 3.5.1.18). Genes: dapE (FHS65_001534, A0A7W9A3S1)
  N-succinyl-(2S,6S)-2,6-diaminopimelate + H2O = (2S,6S)-2,6-diaminopimelate + succinate [RHEA:22608]

Sub-pathway: DL-2,6-diaminopimelate from LL-2,6-diaminopimelate
Step 1 of 1: diaminopimelate epimerase (EC 5.1.1.7). Genes: dapF (FHS65_001044, A0A7W9A2Q7)
  (2S,6S)-2,6-diaminopimelate = meso-2,6-diaminopimelate [RHEA:15393]

Sub-pathway: L-lysine from DL-2,6-diaminopimelate
Step 1 of 1: diaminopimelate decarboxylase (EC 4.1.1.20). Genes: lysA (FHS65_001760, A0A7W9A3X6)
  meso-2,6-diaminopimelate + H(+) = L-lysine + CO2 [RHEA:15101]
